7,8-dihydroneopterin triphosphate biosynthesis in Branchiostoma belcheri

Class: Cofactor biosynthesis. Proteins placed by automatic annotation (unreviewed entries).

Sub-pathway: 7,8-dihydroneopterin triphosphate from GTP
Step 1 of 1: GTP cyclohydrolase I (EC 3.5.4.16). Genes: LOC109487954 (A0A6P5AD32)
  GTP + H2O = 7,8-dihydroneopterin 3'-triphosphate + formate + H(+) [RHEA:17473]
